Glycine and Serine Metabolism in Sulfurihydrogenibium subterraneum DSM 15120
Subsystem of EMBL GEMs Sulfurihydrogenibium subterraneum DSM 15120, a genome-scale metabolic model of Sulfurihydrogenibium subterraneum DSM 15120. It holds 4 reactions and 4 genes.
The model file names no subsystems; reactions are grouped by the subsystem or pathway that their identifiers have in BiGG, VMH, KEGG or MetaCyc, so a group may be only a fragment of its pathway.

- L-Serine + 5,6,7,8-Tetrahydrofolate <=> Glycine + H2O + 5,10-Methylenetetrahydrofolate in the cytosol. Glycine hydroxymethyltransferase, reversible (EC 2.1.2.1), encoded by WP_028950481.1.
- Acetyl-CoA + Glycine <=> L-2-Amino-3-oxobutanoate + Coenzyme A in the cytosol. Glycine C-acetyltransferase (EC 2.3.1.37), encoded by WP_028950918.1.
- 3-Phospho-D-glycerate + Nicotinamide adenine dinucleotide => 3-Phosphohydroxypyruvate + H+ + Nicotinamide adenine dinucleotide - reduced in the cytosol. Phosphoglycerate dehydrogenase (EC 1.1.1.95), encoded by WP_028949751.1 or (WP_028949751.1 and WP_028950807.1).
- 3-Phosphohydroxypyruvate + L-Glutamate => 2-Oxoglutarate + O-Phospho-L-serine in the cytosol. Phosphoserine transaminase (EC 2.6.1.52), no gene assigned.

Genes: WP_028950481.1, WP_028950918.1, WP_028949751.1, WP_028950807.1